External stimuli response > symbiont > symbiosis signalling pathway > transcription factor (ERN1)
Hordeum vulgare, MapMan bin assignment (PLAZA 5.0)

Identifier: 26.10.1.7
Parent bin: External stimuli response > symbiont > symbiosis signalling pathway

Genes assigned to this bin (6):
Horvu_MOREX_2H01G176900, Horvu_MOREX_2H01G253200, Horvu_MOREX_4H01G086300, Horvu_MOREX_5H01G115100, Horvu_MOREX_5H01G474600, Horvu_MOREX_6H01G577200
